A KEGG organism pathway
Organism: Acetobacter tropicalis (Prokaryotes > Bacteria > Alphaproteobacteria > Acetobacter)
Derived from the reference map by orthology, which does not show that the pathway is active here.

[Reactions]
* L-Glutamate => L-Glutamyl 5-phosphate. ATP + L-Glutamate <=> ADP + L-Glutamyl 5-phosphate (R00239, EC 2.7.2.11). Catalysed by glutamate 5-kinase: CIW82_09370.
* L-Glutamyl 5-phosphate => L-Glutamate 5-semialdehyde. L-Glutamate 5-semialdehyde + Orthophosphate + NADP+ <=> L-Glutamyl 5-phosphate + NADPH + H+ (R03313, EC 1.2.1.41). Catalysed by glutamate-5-semialdehyde dehydrogenase: CIW82_02240.

Name of this pathway: Carbapenem biosynthesis - Acetobacter tropicalis
KEGG pathway ato00332
Class: Metabolism > Biosynthesis of other secondary metabolites
